Pathway: ATP-dependent chromatin remodeling - Lolium rigidum (rigid ryegrass)
KEGG pathway lrd03082
Organism: Lolium rigidum (rigid ryegrass) (Eukaryotes > Plants > Monocots > Grass family)
Derived from the reference map by orthology, which does not show that the pathway is active here.
Class: Genetic Information Processing > Chromosome

Genes:
- 124654146: DNA polymerase epsilon subunit 3-like [K02326; EC 2.7.7.7]
- 124657638: uncharacterized protein LOC124657638 [K02326; EC 2.7.7.7]
- 124681703: DNA polymerase epsilon subunit 3-like [K02326; EC 2.7.7.7]
- 124700205: ruvB-like protein 1 [K04499; EC 5.6.2.4]
- 124654216: ubiquitin carboxyl-terminal hydrolase 2-like isoform X1 [K05610; EC 3.4.19.12]
- 124691808: ubiquitin carboxyl-terminal hydrolase 2-like [K05610; EC 3.4.19.12]
- 124693420: ubiquitin carboxyl-terminal hydrolase 2-like [K05610; EC 3.4.19.12]
- 124693591: ubiquitin carboxyl-terminal hydrolase 2-like [K05610; EC 3.4.19.12]
- 124675908: histone deacetylase 6-like [K06067; EC 3.5.1.98]
- 124676361: histone deacetylase 9-like [K06067; EC 3.5.1.98]
- 124677955: histone deacetylase 9-like [K06067; EC 3.5.1.98]
- 124669306: transformation/transcription domain-associated protein [K08874]
- 124657470: histone-binding protein MSI1-like [K10752]
- 124661852: WD-40 repeat-containing protein MSI4-like [K10752]
- 124663262: WD-40 repeat-containing protein MSI4-like isoform X1 [K10752]
- 124699442: histone-binding protein MSI1 homolog [K10752]
- 124646858: histone H2A.2.2-like [K11251]
- 124697933: histone H2A-like [K11251]
- 124707624: probable histone H2A.4 [K11251]
- 124708124: histone H2A.2.2 [K11251]
- 124658162: enhancer of polycomb-like protein [K11322]
- 124707220: DNA methyltransferase 1-associated protein 1 [K11324]
- 124676237: protein MRG1-like isoform X1 [K11339]
- 124676409: protein MRG1-like isoform X1 [K11339]
- 124688135: chromatin modification-related protein EAF6 [K11344]
- 124691585: ATP-dependent helicase BRM-like [K11647; EC 5.6.2.-]
- 124646733: chromatin structure-remodeling complex protein BSH-like [K11648]
- 124708669: chromatin structure-remodeling complex protein BSH-like [K11648]
- 124691909: SWI/SNF complex subunit SWI3B-like [K11649]
- 124704113: SWI/SNF complex subunit SWI3D-like [K11649]
- 124676959: SWI/SNF-related matrix-associated actin-dependent regulator of chromatin subfamily D [K11650]
- 124698630: helicase SRCAP/SWR1 [K11661; EC 5.6.2.-]
- 124674412: actin-related protein 6 [K11662]
- 124655203: zinc finger HIT domain-containing protein 1 [K11663]
- 124683422: vacuolar protein sorting-associated protein 72 [K11664]
- 124702440: chromatin-remodeling ATPase INO80 [K11665; EC 5.6.2.-]
- 124708328: nuclear factor related to kappa-B-binding protein [K11671]
- 124666391: actin-related protein 5 [K11672]
- 124678961: uncharacterized protein LOC124678961 [K22184]
- 124679262: uncharacterized protein LOC124679262 [K22184]
